Organism: Mycobacteroides stephanolepidis. Proteins placed by automatic annotation (unreviewed entries).

Sub-pathway: 1-deoxy-D-xylulose 5-phosphate from D-glyceraldehyde 3-phosphate and pyruvate
Step 1 of 1: 1-deoxy-D-xylulose-5-phosphate synthase (EC 2.2.1.7). Genes: dxs (MSTE_02954, A0A1Z4EZ76)
  D-glyceraldehyde 3-phosphate + pyruvate + H(+) = 1-deoxy-D-xylulose 5-phosphate + CO2 [RHEA:12605]

Pathway: 1-deoxy-D-xylulose 5-phosphate biosynthesis (metabolic intermediate biosynthesis) in Mycobacteroides stephanolepidis.
